MapMan bin: Nutrient uptake > nitrogen assimilation > ammonium assimilation
Species: Triticum turgidum
Database: MapMan bin assignment (PLAZA 5.0)
Identifier: 25.1.4
Parent bin: Nutrient uptake > nitrogen assimilation
Child terms with annotated genes: Nutrient uptake > nitrogen assimilation > ammonium assimilation > glutamine synthetase activities (6); Nutrient uptake > nitrogen assimilation > ammonium assimilation > glutamate synthase activities (4)

Nutrient uptake > nitrogen assimilation > ammonium assimilation > glutamine synthetase activities (6):
TRITD2Av1G270980, TRITD2Bv1G234170, TRITD4Av1G024730, TRITD4Av1G192600, TRITD4Bv1G013920, TRITD6Bv1G174320

Nutrient uptake > nitrogen assimilation > ammonium assimilation > glutamate synthase activities (4):
TRITD2Av1G036960, TRITD2Bv1G047890, TRITD3Av1G177110, TRITD3Bv1G157650
